Organism: Aspergillus eucalypticola CBS 122712. Proteins placed by automatic annotation (unreviewed entries).

Member: D-xylose reductase (NADPH) (EC 1.1.1.431); D-xylose reductase [NAD(P)H] (EC 1.1.1.307); D-xylose reductase (NADH) (EC 1.1.1.430). Genes: BO83DRAFT_351441 (A0A317WM64)
  xylitol + NADP(+) = D-xylose + NADPH + H(+) [RHEA:27445]
  xylitol + NAD(+) = D-xylose + NADH + H(+) [RHEA:27441]

Pathway: D-xylose degradation (carbohydrate metabolism) in Aspergillus eucalypticola CBS 122712.
